Organism: Gordonia desulfuricans. Proteins placed by automatic annotation (unreviewed entries).

Member: trehalose-phosphatase (EC 3.1.3.12). Genes: otsB (GYA93_06570, A0A7K3LNW6)
  alpha,alpha-trehalose 6-phosphate + H2O = alpha,alpha-trehalose + phosphate [RHEA:23420]
Other members. Genes: treZ (GYA93_13120, A0A7K3LQH5)

Pathway: trehalose biosynthesis (glycan biosynthesis) in Gordonia desulfuricans.
